A KEGG organism pathway
Organism: Herbinix luporum (Prokaryotes > Bacteria > Clostridia > Herbinix)
Derived from the reference map by orthology, which does not show that the pathway is active here.

Reaction sequence 1:
(1) D-Glucuronate <=> D-Fructuronate (R01482, EC 5.3.1.12). Catalysed by glucuronate isomerase: uxaC (SD1D_1088).
(2) D-Fructuronate <=> D-Mannonate. D-Mannonate + NAD+ <=> D-Fructuronate + NADH + H+ (R02454, EC 1.1.1.57). Catalysed by fructuronate reductase: SD1D_0267.
(3) D-Mannonate <=> 2-Dehydro-3-deoxy-D-gluconate. D-Mannonate <=> 2-Dehydro-3-deoxy-D-gluconate + H2O (R05606, EC 4.2.1.8). Catalysed by mannonate dehydratase: uxuA (SD1D_0266), uxuA2 (SD1D_1827).
(4) 2-Dehydro-3-deoxy-D-gluconate <=> 2-Dehydro-3-deoxy-6-phospho-D-gluconate. ATP + 2-Dehydro-3-deoxy-D-gluconate <=> ADP + 2-Dehydro-3-deoxy-6-phospho-D-gluconate (R01541, EC 2.7.1.45). Catalysed by 2-dehydro-3-deoxygluconokinase: SD1D_1089.
(5) 2-Dehydro-3-deoxy-6-phospho-D-gluconate <=> Pyruvate + D-Glyceraldehyde 3-phosphate. 2-Dehydro-3-deoxy-6-phospho-D-gluconate <=> D-Glyceraldehyde 3-phosphate + Pyruvate (R05605, EC 4.1.2.14). Catalysed by 2-dehydro-3-deoxyphosphogluconate aldolase / (4S)-4-hydroxy-2-oxoglutarate aldolase: SD1D_0108.

Further reactions:
- D-Xylulose <=> D-Xylulose 5-phosphate. ATP + D-Xylulose <=> ADP + D-Xylulose 5-phosphate (R01639, EC 2.7.1.17). Catalysed by xylulokinase: SD1D_1949.
- D-Galacturonate <=> D-Tagaturonate (R01983, EC 5.3.1.12). Catalysed by glucuronate isomerase: uxaC.
- D-Xylose <=> D-Xylulose (R01432, EC 5.3.1.5). Catalysed by xylose isomerase: xylA (SD1D_0722).
- D-Ribulose 5-phosphate <=> D-Xylulose 5-phosphate (R01529, EC 5.1.3.1). Catalysed by ribulose-phosphate 3-epimerase: rpe (SD1D_0808).
- L-Arabinose <=> L-Ribulose (R01761, EC 5.3.1.4). Catalysed by L-arabinose isomerase: araA (SD1D_0125).
- L-Ribulose 5-phosphate <=> D-Xylulose 5-phosphate (R05850, EC 5.1.3.4). Catalysed by L-ribulose-5-phosphate 4-epimerase: ulaF (SD1D_0127).

Name of this pathway: Pentose and glucuronate interconversions - Herbinix luporum
KEGG pathway hsd00040
Class: Metabolism > Carbohydrate metabolism

Modules complete in this genome:
- Glucuronate degradation, glucuronate => pyruvate + glyceraldehyde-3P (M00061)
